L-arginine biosynthesis in Ceuthmochares aereus

Class: Amino-acid biosynthesis. Proteins placed by automatic annotation (unreviewed entries).

Other members. Genes: Ass1 (CEUAER_R13120, A0A7L4KE00)
